CDP-diacylglycerol biosynthesis in Hondaea fermentalgiana

Class: Phospholipid metabolism. Proteins placed by automatic annotation (unreviewed entries).

Sub-pathway: CDP-diacylglycerol from sn-glycerol 3-phosphate
Step 3 of 3: phosphatidate cytidylyltransferase (EC 2.7.7.41). Genes: FCC1311_020811 (A0A2R5GDL1)
  a 1,2-diacyl-sn-glycero-3-phosphate + CTP + H(+) = a CDP-1,2-diacyl-sn-glycerol + diphosphate [RHEA:16229]

Not placed at a step:
Other members. Genes: FCC1311_087842 (A0A2R5GNV2)
